MapMan bin: Solute transport > carrier-mediated transport > manganese/calcium cation transporter (BICAT)
Species: Oryza alta
Database: MapMan bin assignment (PLAZA 5.0)
Identifier: 24.2.20
Parent bin: Solute transport > carrier-mediated transport

Genes assigned to this bin (10):
- GWHGAZTO064385
- GWHGAZTO095223
- GWHGAZTO049449
- GWHGAZTO011922
- GWHGAZTO048624
- GWHGAZTO040564
- GWHGAZTO053926
- GWHGAZTO096045
- GWHGAZTO012329
- GWHGAZTO063947
